Pyridoxal 5'-phosphate biosynthesis in Pengzhenrongella frigida

Class: Cofactor biosynthesis. Proteins placed by automatic annotation (unreviewed entries).

Member: pyridoxal 5'-phosphate synthase (glutamine hydrolyzing) (EC 4.3.3.6). Genes: pdxS (EUA98_01155, A0A4Q5N3M1)
  aldehydo-D-ribose 5-phosphate + D-glyceraldehyde 3-phosphate + L-glutamine = pyridoxal 5'-phosphate + L-glutamate + phosphate + 3 H2O + H(+) [RHEA:31507]
Member: pyridoxal 5'-phosphate synthase (glutamine hydrolyzing) (EC 4.3.3.6); glutaminase (EC 3.5.1.2). Genes: pdxT (EUA98_01165, A0A4Q5N831)
  aldehydo-D-ribose 5-phosphate + D-glyceraldehyde 3-phosphate + L-glutamine = pyridoxal 5'-phosphate + L-glutamate + phosphate + 3 H2O + H(+) [RHEA:31507]
  L-glutamine + H2O = L-glutamate + NH4(+) [RHEA:15889]
